Organism: Oryza sativa Kitaake
Source: MapMan bin assignment (PLAZA 5.0)

Genes assigned to this bin (2):
- OsKitaake01g264900
- OsKitaake04g194500

MapMan bin: Cytoskeleton organisation > microfilament network > actin polymerisation > Arp2/3 actin polymerization initiation complex > component ArpC2
Identifier: 20.2.2.1.4
Parent bin: Cytoskeleton organisation > microfilament network > actin polymerisation > Arp2/3 actin polymerization initiation complex
